Folate biosynthesis - Blautia luti
KEGG pathway blui00790
Organism: Blautia luti (Prokaryotes > Bacteria > Clostridia > Blautia)
Derived from the reference map by orthology, which does not show that the pathway is active here.
Only part of this genome's gene assignments is listed here.
Class: Metabolism > Metabolism of cofactors and vitamins

Tetrahydrofolate biosynthesis, GTP => THF (module M00126, partly present):
(1) GTP => Formamidopyrimidine nucleoside triphosphate. GTP + H2O <=> Formamidopyrimidine nucleoside triphosphate (R00428, EC 3.5.4.16). Catalysed by GTP cyclohydrolase IA: folE (Blut17040_11190).
(2) Formamidopyrimidine nucleoside triphosphate => 2,5-Diaminopyrimidine nucleoside triphosphate. Formamidopyrimidine nucleoside triphosphate + H2O <=> 2,5-Diaminopyrimidine nucleoside triphosphate + Formate (R05046, EC 3.5.4.16). Catalysed by GTP cyclohydrolase IA: folE.
(3) 2,5-Diaminopyrimidine nucleoside triphosphate <=> 2,5-Diamino-6-(5'-triphosphoryl-3',4'-trihydroxy-2'-oxopentyl)-amino-4-oxopyrimidine (R05048, EC 3.5.4.16). Catalysed by GTP cyclohydrolase IA: folE.
(4) 2,5-Diamino-6-(5'-triphosphoryl-3',4'-trihydroxy-2'-oxopentyl)-amino-4-oxopyrimidine => 7,8-Dihydroneopterin 3'-triphosphate. 7,8-Dihydroneopterin 3'-triphosphate + H2O <=> 2,5-Diamino-6-(5'-triphosphoryl-3',4'-trihydroxy-2'-oxopentyl)-amino-4-oxopyrimidine (R04639, EC 3.5.4.16). Catalysed by GTP cyclohydrolase IA: folE.
(5) 7,8-Dihydroneopterin 3'-triphosphate => Dihydroneopterin phosphate. Reaction R04638.
(6) Dihydroneopterin phosphate => 7,8-Dihydroneopterin. Reaction R04621.
(7) 7,8-Dihydroneopterin => 6-(Hydroxymethyl)-7,8-dihydropterin. 7,8-Dihydroneopterin <=> Glycolaldehyde + 6-(Hydroxymethyl)-7,8-dihydropterin (R03504, EC 4.1.2.25). Catalysed by dihydroneopterin aldolase / 2-amino-4-hydroxy-6-hydroxymethyldihydropteridine diphosphokinase: folK (Blut17040_11220).
(8) 6-(Hydroxymethyl)-7,8-dihydropterin => 6-Hydroxymethyl-7,8-dihydropterin diphosphate. ATP + 6-(Hydroxymethyl)-7,8-dihydropterin <=> AMP + 6-Hydroxymethyl-7,8-dihydropterin diphosphate (R03503, EC 2.7.6.3). Catalysed by dihydroneopterin aldolase / 2-amino-4-hydroxy-6-hydroxymethyldihydropteridine diphosphokinase: folK.
(9) From the product of step 7: 6-(Hydroxymethyl)-7,8-dihydropterin => Dihydropteroate. 6-(Hydroxymethyl)-7,8-dihydropterin + 4-Aminobenzoate <=> Dihydropteroate + H2O (R03066, EC 2.5.1.15). Catalysed by dihydropteroate synthase: folP (Blut17040_11210).
(10) From the product of step 8: 6-Hydroxymethyl-7,8-dihydropterin diphosphate => Dihydropteroate. 6-Hydroxymethyl-7,8-dihydropterin diphosphate + 4-Aminobenzoate <=> Diphosphate + Dihydropteroate (R03067, EC 2.5.1.15). Catalysed by dihydropteroate synthase: folP.
(11) Dihydropteroate => Dihydrofolate. ATP + Dihydropteroate + L-Glutamate <=> ADP + Orthophosphate + Dihydrofolate (R02237, EC 6.3.2.12, 6.3.2.17). Catalysed by dihydrofolate synthase / folylpolyglutamate synthase: Blut17040_09250, Blut17040_25750.
(12) Dihydrofolate <=> Tetrahydrofolate. Tetrahydrofolate + NAD+ <=> Dihydrofolate + NADH + H+ (R00936, EC 1.5.1.3). Catalysed by dihydrofolate reductase: dfrA (Blut17040_07180). Alternatively: Tetrahydrofolate + NADP+ <=> Dihydrofolate + NADPH + H+ (R00939, EC 1.5.1.3). Catalysed by dihydrofolate reductase: dfrA.

Further reactions:
- GTP => 2,5-Diamino-6-(5-phospho-D-ribosylamino)pyrimidin-4(3H)-one. GTP + 4 H2O <=> Formate + 2,5-Diamino-6-(5-phospho-D-ribosylamino)pyrimidin-4(3H)-one + 2 Orthophosphate (R00425, EC 3.5.4.25). Catalysed by 3,4-dihydroxy 2-butanone 4-phosphate synthase / GTP cyclohydrolase II: Blut17040_22980.
- GTP => (8S)-3',8-Cyclo-7,8-dihydroguanosine 5'-triphosphate. GTP + S-Adenosyl-L-methionine + Reduced acceptor <=> (8S)-3',8-Cyclo-7,8-dihydroguanosine 5'-triphosphate + 5'-Deoxyadenosine + L-Methionine + Acceptor (R09394, EC 4.1.99.22). Catalysed by GTP 3',8-cyclase: moaA (Blut17040_03920).
- (8S)-3',8-Cyclo-7,8-dihydroguanosine 5'-triphosphate => Precursor Z. (8S)-3',8-Cyclo-7,8-dihydroguanosine 5'-triphosphate + H2O <=> Precursor Z + Diphosphate (R11372, EC 4.6.1.17). Catalysed by cyclic pyranopterin monophosphate synthase: moaC (Blut17040_32190).
- Molybdopterin => Adenylated molybdopterin. ATP + Molybdopterin <=> Diphosphate + Adenylated molybdopterin (R09726, EC 2.7.7.75). Catalysed by molybdopterin adenylyltransferase: Blut17040_32200.
- Dihydrofolate <=> Folate. Dihydrofolate + NAD+ <=> Folate + NADH + H+ (R02235, EC 1.5.1.3). Catalysed by dihydrofolate reductase: dfrA.
- Folate => Tetrahydrofolate. Tetrahydrofolate + 2 NAD+ <=> Folate + 2 NADH + 2 H+ (R00937, EC 1.5.1.3). Catalysed by dihydrofolate reductase: dfrA.
- Tetrahydrofolate <=> THF-L-glutamate. ATP + Tetrahydrofolate + L-Glutamate <=> ADP + Orthophosphate + THF-L-glutamate (R00942, EC 6.3.2.17). Catalysed by dihydrofolate synthase / folylpolyglutamate synthase: Blut17040_09250, Blut17040_25750.
- Folate => Tetrahydrofolate. Tetrahydrofolate + 2 NADP+ <=> Folate + 2 NADPH + 2 H+ (R00940, EC 1.5.1.3). Catalysed by dihydrofolate reductase: dfrA.
- Dihydrofolate <=> Folate. Dihydrofolate + NADP+ <=> Folate + NADPH + H+ (R02236, EC 1.5.1.3). Catalysed by dihydrofolate reductase: dfrA.
- 7,8-Dihydrobiopterin => Tetrahydrobiopterin. Tetrahydrobiopterin + NADP+ <=> 7,8-Dihydrobiopterin + NADPH + H+ (R11765, EC 1.5.1.3). Catalysed by dihydrofolate reductase: dfrA.
- Molybdoenzyme molybdenum cofactor => Cytidylyl molybdenum cofactor. Molybdoenzyme molybdenum cofactor + CTP <=> Cytidylyl molybdenum cofactor + Diphosphate (R11582, EC 2.7.7.76). Catalysed by molybdenum cofactor cytidylyltransferase: mocA (Blut17040_19620).
- THF-polyglutamate <=> THF-polyglutamate. ATP + THF-polyglutamate(n) + L-Glutamate <=> ADP + Orthophosphate + THF-polyglutamate(n+1) (R04241, EC 6.3.2.17). Catalysed by dihydrofolate synthase / folylpolyglutamate synthase: Blut17040_09250, Blut17040_25750.
